L-valine biosynthesis in Sphingomonas rhizophila

Class: Amino-acid biosynthesis. Proteins placed by automatic annotation (unreviewed entries).

Sub-pathway: L-valine from pyruvate
Step 2 of 4: ketol-acid reductoisomerase (NADP(+)) (EC 1.1.1.86); ketol-acid reductoisomerase [NAD(P)(+)] (EC 1.1.1.383). Genes: ilvC (H9L12_04085, A0A7G9SD19)
  (2R)-2,3-dihydroxy-3-methylbutanoate + NADP(+) = (2S)-2-acetolactate + NADPH + H(+) [RHEA:22068]
Step 4 of 4: branched-chain-amino-acid transaminase (EC 2.6.1.42). Genes: ilvE (H9L12_03625, A0A7G9SCU2)
  L-isoleucine + 2-oxoglutarate = (S)-3-methyl-2-oxopentanoate + L-glutamate [RHEA:24801]
  L-valine + 2-oxoglutarate = 3-methyl-2-oxobutanoate + L-glutamate [RHEA:24813]
  L-leucine + 2-oxoglutarate = 4-methyl-2-oxopentanoate + L-glutamate [RHEA:18321]
